Porphyrin and chlorophyll metabolism in Lactobacillus sp.
Subsystem of Lactobacillus sp. N15.MGS-260 (Tjmoutinho/Lactobacillus), a genome-scale metabolic model of Lactobacillus sp.. It holds 27 reactions and 2 genes.
The model file names no subsystems; reactions are grouped by the subsystem or pathway that their identifiers have in BiGG, VMH, KEGG or MetaCyc, so a group may be only a fragment of its pathway.

1. L-Glutamate:tRNA(Glu) ligase (AMP-forming) (rxn06937_c), EC 6.1.1.17, 6.1.1.24
   ATP + L-Glutamate + tRNA-Glu → PPi + AMP + H+ + L-Glutamyl-tRNA-Glu  (cytosol)
   Genes: 1637506_._3_._peg_._948

2. precorrin-8X methylmutase (rxn04052_c), EC 5.4.1.2, 5.4.99.60
   2 H+ + Cobalt-precorrin 8 ⇌ Cobyrinate  (cytosol)
   Genes: 1637506_._3_._peg_._1071

3. Precorrin 8X 11,12-methylmutase (rxn03512_c), EC 5.4.1.2, 5.4.99.61
   3 H+ + Precorrin 8 ⇌ Hydrogenobyrinate  (cytosol)
   Genes: 1637506_._3_._peg_._1071

4. cobyrinate:L-glutamine amido-ligase (ADP-forming) (rxn06979_c), EC 6.3.5.11
   2 ADP + 2 Phosphate + 2 L-Glutamate + 2 H+ + Cob(II)yrinate diamide → 2 H2O + 2 ATP + 2 L-Glutamine + Cobyrinate  (cytosol)

5. protoheme ferro-lyase (protoporphyrin-forming) (rxn00224_c), EC 4.99.1.1
   Heme + 2 H+ → Protoporphyrin + Fe2+  (cytosol)

6. Protoporphyrinogen-IX:oxygen oxidoreductase (rxn02304_c), EC 1.3.3.4
   6 H2O + 2 Protoporphyrin → 3 O2 + 2 ProtoporphyrinogenIX  (cytosol)

7. Coproporphyrinogen:oxygen oxidoreductase(decarboxylating) (rxn02303_c), EC 1.3.3.3
   2 H2O + 2 CO2 + ProtoporphyrinogenIX → O2 + 2 H+ + CoproporphyrinogenIII  (cytosol)

8. Uroporphyrinogen-III carboxy-lyase (rxn02288_c), EC 4.1.1.37
   4 CO2 + CoproporphyrinogenIII → 4 H+ + UroporphyrinogenIII  (cytosol)

9. S-Adenosyl-L-methionine:uroporphyrin-III C-methyltransferase (rxn02287_c), EC 2.1.1.107
   2 S-Adenosyl-L-methionine + UroporphyrinogenIII → 2 S-Adenosyl-homocysteine + H+ + Precorrin 2  (cytosol)

10. precorrin-3B C17-methyltransferase (rxn04047_c), EC 2.1.1.131
   S-Adenosyl-homocysteine + Cobalt-precorrin 4 → S-Adenosyl-L-methionine + Cobalt-precorrin 3  (cytosol)

11. cobalt-precorrin-4 methyltransferase (rxn04048_c), EC 2.1.1.133
   S-Adenosyl-homocysteine + H+ + Cobalt-precorrin 5 → S-Adenosyl-L-methionine + Cobalt-precorrin 4  (cytosol)

12. S-Adenosyl-L-methionine:uroporphyrin-III C-methyltransferase (rxn02774_c), EC 1.3.1.76
   NAD + Precorrin 2 → NADH + 2 H+ + Sirohydrochlorin  (cytosol)

13. S-Adenosyl-L-methionine:uroporphyrin-III C-methyltransferase (rxn02056_c), EC 4.99.1.4
   Sirohydrochlorin + Fe2+ → 2 H+ + Siroheme  (cytosol)

14. ATP:cobinamide Cobeta-adenosyltransferase (rxn05029_c), EC 2.5.1.17
   ATP + H+ + Cobinamide → Triphosphate + Adenosyl cobinamide  (cytosol)

15. ATP:cob(I)yrinic acid-a,c-diamide Cobeta-adenosyltransferase (rxn03535_c), EC 2.5.1.17
   Triphosphate + Adenosyl cobyrinate diamide → ATP + H+ + Cob(I)yrinate diamide  (cytosol)

16. Adenosyl cobinamide kinase (rxn03536_c), EC 2.7.1.156
   ATP + Adenosyl cobinamide → ADP + H+ + Adenosyl cobinamide phosphate  (cytosol)

17. adenosylcobyric acid:(R)-1-aminopropan-2-yl phosphate ligase (rxn04384_c), EC 6.3.1.10
   ADP + Phosphate + H+ + Adenosyl cobinamide phosphate → ATP + (R)-1-Aminopropan-2-yl phosphate + Adenosylcobyric acid  (cytosol)

18. L-threonine-O-3-phosphate carboxy-lyase (rxn04385_c), EC 4.1.1.81
   CO2 + (R)-1-Aminopropan-2-yl phosphate → H+ + L-Threonine phosphate  (cytosol)

19. ATP:L-threonine O-phosphotransferase (rxn10609_c), EC 2.7.1.-, 2.7.1.177
   ADP + H+ + L-Threonine phosphate → ATP + L-Threonine  (cytosol)

20. adenosylcobyric acid synthase (glutamine-hydrolysing) (rxn03540_c), EC 6.3.5.10
   4 ADP + 4 Phosphate + 4 L-Glutamate + 4 H+ + Adenosylcobyric acid → 4 H2O + 4 ATP + 4 L-Glutamine + Adenosyl cobyrinate diamide  (cytosol)

21. Adenosyl cobinamide phosphate guanyltransferase (rxn03537_c), EC 2.7.7.62
   GTP + Adenosyl cobinamide phosphate → PPi + H+ + Adenosylcobinamide-GDP  (cytosol)

22. Adenosylcobalamin 5'-phosphate synthase (rxn03538_c), EC 2.7.8.26
   alpha-Ribazole + Adenosylcobinamide-GDP → H+ + GMP + Calomide  (cytosol)

23. precorrin-6A reductase (rxn04050_c), EC 1.3.1.54
   NADP + Cobalt-precorrin 6B → NADPH + H+ + Cobalt-precorrin 6  (cytosol)

24. sirohydrochlorin cobalt-lyase (rxn04045_c), EC 4.99.1.3
   2 H+ + Cobalt-precorrin 2 → Co2+ + Sirohydrochlorin  (cytosol)

25. Nicotinate-nucleotide:dimethylbenzimidazole phospho-D-ribosyltransferase (rxn02897_c), EC 2.4.2.21
   Nicotinate ribonucleotide + Dimethylbenzimidazole → H+ + Niacin + alpha-Ribazole 5'-phosphate  (cytosol)

26. alpha-ribazole 5-phosphate phosphatase (rxn03150_c), EC 3.1.3.73
   H2O + alpha-Ribazole 5'-phosphate → Phosphate + alpha-Ribazole  (cytosol)

27. Fe(II):oxygen oxidoreductase (rxn00056_c), EC 1.16.3.1
   2 H2O + 4 fe3 → O2 + 4 H+ + 4 Fe2+  (cytosol)